# Flagellar assembly - Thermomicrobium roseum
KEGG pathway tro02040
Organism: Thermomicrobium roseum (Prokaryotes > Bacteria > Thermomicrobiota > Thermomicrobium)
Derived from the reference map by orthology, which does not show that the pathway is active here.
Only part of this genome's gene assignments is listed here.
Class: Cellular Processes > Cell motility

## Genes
  flgB (trd_A0645): flagellar basal-body rod protein FlgB [K02387]
  flgC (trd_A0653): flagellar basal-body rod protein FlgC [K02388]
  flgD (trd_A0643): flagellar basal-body rod modification protein FlgD [K02389]
  trd_A0642: flagellar hook protein FlgE [K02390]
  trd_A0044: flagellar basal-body rod protein FlgF [K02391]
  trd_A0045: flagellar basal-body rod protein FlgG [K02392]
  flgK (trd_A0048): flagellar hook-associated protein 1 [K02396]
  flgL (trd_A0049): flagellar hook-associated protein 3 FlgL [K02397]
  trd_A0046: negative regulator of flagellin synthesis FlgM [K02398]
  flhA (trd_A0038): flagellar biosynthesis protein FlhA [K02400]
  flhB (trd_A0037): flagellar biosynthesis protein FlhB [K02401]
  trd_A0041: RNA polymerase sigma factor FliA [K02405]
  trd_A0208: flagellin [K02406]
  trd_A0220: flagellar hook-associated protein 2 [K02407]
  fliE (trd_A0652): flagellar hook-basal body complex protein FliE [K02408]
  fliF (trd_A0651): flagellar M-ring protein FliF [K02409]
  fliG (trd_A0650): flagellar motor switch protein FliG [K02410]
  trd_A0649: flagellar assembly protein FliH [K02411]
  fliI (trd_A0648): flagellar protein export ATPase FliI [K02412; EC 7.4.2.8]
  fliJ (trd_A0647): flagellar protein FliJ [K02413]
  trd_A0644: flagellar hook-length control protein FliK [K02414]
  fliL (trd_A0030): flagellar protein FliL [K02415]
  trd_A0029: flagellar motor switch protein FliM [K02416]
  trd_A0028: flagellar motor switch protein FliN [K02417]
  trd_A0027: flagellar protein FliO/FliZ [K02418]
  fliP (trd_A0034): flagellar biosynthesis protein FliP [K02419]
  fliQ (trd_A0035): flagellar biosynthesis protein FliQ [K02420]
  fliR (trd_A0036): flagellar biosynthesis protein FliR [K02421]
  fliS (trd_A0221): flagellar secretion chaperone FliS [K02422]
  trd_A0222: flagellar protein FliT [K02423]
  trd_A0032: chemotaxis protein PomA [K02556]
  trd_A0031: chemotaxis protein MotB (Motility protein B) [K02557]
  trd_1713: RNA polymerase sigma 70 subunit, RpoD [K03086]
